Organism: Allium sativum
Source: MapMan bin assignment (PLAZA 5.0)

Genes assigned to this bin (4):
Asa1G00409, Asa5G01278, Asa5G01279, Asa5G01280

MapMan bin: Protein modification > cysteine disulfide formation > chloroplast > thiol-disulfide oxidoreductase (LTO1)
Identifier: 18.12.2.1
Parent bin: Protein modification > cysteine disulfide formation > chloroplast
